One subsystem of EMBL GEMs Micrococcus terreus CGMCC 1 7054, a genome-scale metabolic model of Micrococcus terreus CGMCC 1 7054: 39 reactions and 25 genes.
The model file names no subsystems; reactions are grouped by the subsystem or pathway that their identifiers have in BiGG, VMH, KEGG or MetaCyc, so a group may be only a fragment of its pathway.

1. Calcium (Ca+2) transport out via proton antiport (periplasm)
   Calcium [cytosol] + H+ [periplasm] → H+ [cytosol] + Calcium [periplasm]
   Genes: WP_091692646.1

2. Calcium / sodium antiporter (1:1)
   Calcium [cytosol] + Sodium [periplasm] ⇌ Sodium [cytosol] + Calcium [periplasm]
   Genes: WP_091698585.1

3. FMNH2-dependent monooxygenase (methanesulfonate), EC 1.14.14.5
   Reduced FMN + Methanesulfonate + O2 → Formaldehyde + FMN + H+ + H2O + Sulfite  (cytosol)
   Genes: WP_091697595.1 or WP_091697792.1

4. Iron (II) transport via ABC system (periplasm)
   ATP [cytosol] + H2O [cytosol] + Fe2+ [periplasm] → ADP [cytosol] + Fe2+ [cytosol] + H+ [cytosol] + Phosphate [cytosol]
   Genes: WP_091694171.1

5. Iron (II) transport in via proton symport (periplasm)
   Fe2+ [periplasm] + H+ [periplasm] → Fe2+ [cytosol] + H+ [cytosol]
   Genes: WP_091696815.1

6. Iron (+2) transport in via permease (no H+)
   Fe2+ [periplasm] → Fe2+ [cytosol]
   Genes: WP_091693910.1

7. Fe-enterobactin transport via ABC system (periplasm), EC 3.6.3.34
   ATP [cytosol] + H2O [cytosol] + Fe-enterobactin [periplasm] → ADP [cytosol] + Fe-enterobactin [cytosol] + H+ [cytosol] + Phosphate [cytosol]
   Genes: WP_091698486.1 and WP_091698574.1 and WP_091698578.1 and WP_091698583.1

8. Enterochelin Esterase (Fe containing)
   Fe-enterobactin + 3 H2O → 3 2,3-dihydroxybenzoylserine + Fe3+ + 3 H+  (cytosol)

9. Fe-enterobactin reduction (Fe(III)-unloading)
   2 Fe-enterobactin + Reduced FMN → 2 Enterochelin + 2 Fe2+ + FMN + 2 H+  (cytosol)

10. Enterochelin transport (secretion periplasm)
   Enterochelin [periplasm] + H+ [periplasm] → H+ [cytosol] + Enterochelin [extracellular space]
   Genes: WP_091698723.1

11. Ferroxidase, EC 1.16.3.1
   4 Fe2+ + 4 H+ + O2 → 4 Fe3+ + 2 H2O  (periplasm)
   Genes: WP_091699685.1

12. Mercury (Hg+2) ABC transporter (periplasm)
   ATP [cytosol] + H2O [cytosol] + Hg2+ [cytosol] → ADP [cytosol] + H+ [cytosol] + Phosphate [cytosol] + Hg2+ [periplasm]
   Genes: WP_068398428.1 or WP_091697105.1

13. Magnesium (Mg+2) ABC transporter (ubtake, periplasm), EC 3.6.3.2
   ATP [cytosol] + H2O [cytosol] + Magnesium [periplasm] → ADP [cytosol] + H+ [cytosol] + Magnesium [cytosol] + Phosphate [cytosol]
   Genes: WP_091695464.1 or WP_091697275.1

14. Sodium transport out via proton antiport (cytoplasm to periplasm)
   Sodium [cytosol] + H+ [periplasm] → H+ [cytosol] + Sodium [periplasm]
   Genes: WP_091692646.1

15. Ammonia reversible transport (periplasm)
   Ammonium [periplasm] ⇌ Ammonium [cytosol]
   Genes: none (spontaneous)

16. Nitrite transport in via proton symport, reversible (periplasm)
   H+ [periplasm] + Nitrite [periplasm] ⇌ H+ [cytosol] + Nitrite [cytosol]
   Genes: WP_091699290.1

17. O2 transport via diffusion (periplasm)
   O2 [periplasm] ⇌ O2 [cytosol]
   Genes: none (spontaneous)

18. Phosphate reversible transport via symport (periplasm)
   H+ [periplasm] + Phosphate [periplasm] ⇌ H+ [cytosol] + Phosphate [cytosol]
   Genes: WP_091698715.1

19. Salmochelin S4 Fe III transport via ABC system periplasm
   ATP [cytosol] + H2O [cytosol] + Salmochelin-S4-Fe-III [periplasm] → ADP [cytosol] + H+ [cytosol] + Phosphate [cytosol] + Salmochelin-S4-Fe-III [cytosol]

20. Salmochelin S4 Fe III reduction Fe III unloading
   Reduced FMN + 2 Salmochelin-S4-Fe-III → 2 Fe2+ + FMN + 2 H+ + 2 Salmochelin-S4  (cytosol)

21. Salmochelin S4 transport secretion periplasm
   H+ [periplasm] + Salmochelin-S4 [periplasm] → H+ [cytosol] + Salmochelin-S4 [extracellular space]

22. Cadmium (Cd+2) ABC transporter (periplasm), EC 3.6.3.46
   ATP [cytosol] + Cadmium [cytosol] + H2O [cytosol] → ADP [cytosol] + H+ [cytosol] + Phosphate [cytosol] + Cadmium [periplasm]
   Genes: WP_068398428.1 or WP_091697105.1

23. Cadmium (+2) transport in via permease (no H+)
   Cadmium [periplasm] → Cadmium [cytosol]
   Genes: WP_091693910.1

24. Cadmium (Cd+2) transport out via proton antiport (periplasm)
   Cadmium [cytosol] + H+ [periplasm] → H+ [cytosol] + Cadmium [periplasm]
   Genes: WP_091696767.1 or WP_091696806.1

25. Cobalt (Co+2) ABC transporter (periplasm)
   ATP [cytosol] + Co2+ [cytosol] + H2O [cytosol] → ADP [cytosol] + H+ [cytosol] + Phosphate [cytosol] + Co2+ [periplasm]
   Genes: WP_068398428.1 or WP_091693045.1 or WP_091697105.1

26. Cobalt transport in via permease (no H+)
   Co2+ [periplasm] → Co2+ [cytosol]
   Genes: WP_091693910.1

27. Cobalt (Co+2) transport out via proton antiport (periplasm)
   Co2+ [cytosol] + H+ [periplasm] → H+ [cytosol] + Co2+ [periplasm]
   Genes: WP_091696767.1 or WP_091696806.1

28. Copper (Cu+2) ABC transporter (periplasm), EC 3.6.3.4
   ATP [cytosol] + Cu2+ [cytosol] + H2O [cytosol] → ADP [cytosol] + H+ [cytosol] + Phosphate [cytosol] + Cu2+ [periplasm]
   Genes: WP_068398428.1 or WP_091697105.1 or WP_091697476.1

29. Copper transport in via permease (no H+)
   Cu2+ [periplasm] → Cu2+ [cytosol]
   Genes: WP_091693910.1

30. Potassium transport in via proton symport (periplasm)
   H+ [periplasm] + Potassium [periplasm] → H+ [cytosol] + Potassium [cytosol]
   Genes: WP_091696329.1

31. Potassium transport out via proton antiport (periplasm)
   Potassium [cytosol] + H+ [periplasm] → H+ [cytosol] + Potassium [periplasm]
   Genes: WP_091692646.1

32. Manganese (Mn+2) transport out via proton antiport (periplasm)
   Mn2+ [cytosol] + H+ [periplasm] → H+ [cytosol] + Mn2+ [periplasm]
   Genes: WP_091696767.1 or WP_091696806.1

33. Manganese transport in via permease (no H+)
   Mn2+ [periplasm] → Mn2+ [cytosol]
   Genes: WP_091693910.1

34. Nickle (Ni+2) ABC transporter (periplasm), EC 3.6.3.24
   ATP [cytosol] + H2O [cytosol] + Nickel [cytosol] → ADP [cytosol] + H+ [cytosol] + Phosphate [cytosol] + Nickel [periplasm]
   Genes: WP_068398428.1 or WP_091697105.1

35. Nickel (+2) transport in via permease (no H+)
   Nickel [periplasm] → Nickel [cytosol]

36. Nickle (Ni+2) transport out via proton antiport (periplasm)
   Nickel [cytosol] + H+ [periplasm] → H+ [cytosol] + Nickel [periplasm]
   Genes: WP_091696767.1 or WP_091696806.1

37. Zinc (Zn+2) ABC transporter, efflux (periplasm), EC 3.6.3.5
   ATP [cytosol] + H2O [cytosol] + Zinc [cytosol] → ADP [cytosol] + H+ [cytosol] + Phosphate [cytosol] + Zinc [periplasm]
   Genes: WP_068398428.1 or WP_091697105.1 or WP_091697513.1

38. Zinc transport in via permease (no H+)
   Zinc [periplasm] → Zinc [cytosol]
   Genes: WP_091693910.1

39. Zinc (Zn+2) transport out via proton antiport (periplasm)
   Zinc [cytosol] + H+ [periplasm] → H+ [cytosol] + Zinc [periplasm]
   Genes: WP_091696767.1 or WP_091696806.1

Subsystem: Inorganic Ion Transport and Metabolism